4-hydroxyphenylpyruvate biosynthesis

Organism: Thellungiella parvula
Source: TparvulaCyc enzyme list, placed on PMN pathways by enzyme name (computationally predicted pathway/genome database)

Identifier: PWY-5886
Synonyms: 4-hydroxyphenylpyruvic acid biosynthesis
Pathway class: Aromatic Compound Biosynthesis
Part of: superpathway of plastoquinol biosynthesis
Evidence in the reference record: computational

Summary (from the reference record of this pathway):
The conversion of L-tyrosine to 3-(4-hydroxyphenyl)pyruvate by an aminotransferase is a common reaction, found in most organisms. In some organisms it is part of degradative pathways (as in L-tyrosine degradation I) while in others it is part of biosynthetic pathways (as in plastoquinol-9 biosynthesis I). 3-(4-hydroxyphenyl)pyruvate is an central precursor, which is used for the synthesis of primary metabolites such as plastoquinone-9 and vitamin E, both important quinones found in all oxygenic photosynthetic organisms, as well as secondary metabolites, such as rosmarinate.

Reactions in order:
1. L-tyrosine + 2-oxoglutarate <=> 3-(4-hydroxyphenyl)pyruvate + L-glutamate (EC 2.6.1.1, 2.6.1.57, 2.6.1.5, 2.6.1.27; TYROSINE-AMINOTRANSFERASE-RXN)
   enzyme: tyrosine aminotransferase, encoded by TP3G33850, TP7G06030, TP5G25710, TP5G35450, TP6G13910, TP6G16050

Genes (6): TP3G33850, TP7G06030, TP5G25710, TP5G35450, TP6G13910, TP6G16050
